Peptidoglycan biosynthesis - Thiomicrolovo immobilis
KEGG pathway timm00550
Organism: Thiomicrolovo immobilis (Prokaryotes > Bacteria > Campylobacterota > Thiomicrolovo)
Projected from a reference pathway through KEGG orthologs, so not all of it need apply to this organism.
Only part of this genome's gene assignments is listed here.
Class: Metabolism > Glycan biosynthesis and metabolism

Peptidoglycan is a macromolecule made of long aminosugar strands cross-linked by short peptides. It forms the cell wall in bacteria surrounding the cytoplasmic membrane. The glycan strands are typically comprised of repeating N-acetylglucosamine (GlcNAc) and N-acetylmuramic acid (MurNAc) disaccharides. Each MurNAc is linked to a peptide of three to five amino acid residues. Disaccharide subunits are first assembled on the cytoplasmic side of the bacterial membrane on a polyisoprenoid anchor (lipid I and II). Polymerization of disaccharide subunits by transglycosylases and cross-linking of glycan strands by transpeptidases occur on the other side of the membrane. Bacterial cell wall biosynthesis inhibitors form a major class of antibiotics.

Reactions:
  UDP-N-acetyl-alpha-D-glucosamine => UDP-N-acetyl-3-(1-carboxyvinyl)-D-glucosamine. Phosphoenolpyruvate + UDP-N-acetyl-alpha-D-glucosamine <=> UDP-N-acetyl-3-(1-carboxyvinyl)-D-glucosamine + Orthophosphate (R00660, EC 2.5.1.7). Catalysed by UDP-N-acetylglucosamine 1-carboxyvinyltransferase: murA (WCX72_10380).
  UDP-N-acetylmuramoyl-L-alanine => UDP-N-acetylmuramoyl-L-alanyl-D-glutamate. ATP + UDP-N-acetylmuramoyl-L-alanine + D-Glutamate <=> ADP + Orthophosphate + UDP-N-acetylmuramoyl-L-alanyl-D-glutamate (R02783, EC 6.3.2.9). Catalysed by UDP-N-acetylmuramoylalanine--D-glutamate ligase: murD (WCX72_02150).
  UDP-N-acetylmuramoyl-L-alanyl-gamma-D-glutamyl-L-lysine + D-Alanyl-D-alanine => UDPMurNAc(oyl-L-Ala-D-gamma-Glu-L-Lys-D-Ala-D-Ala). ATP + UDP-N-acetylmuramoyl-L-alanyl-gamma-D-glutamyl-L-lysine + D-Alanyl-D-alanine <=> ADP + Orthophosphate + UDPMurNAc(oyl-L-Ala-D-gamma-Glu-L-Lys-D-Ala-D-Ala) (R04573, EC 6.3.2.10). Catalysed by UDP-N-acetylmuramoyl-tripeptide--D-alanyl-D-alanine ligase: murF (WCX72_04180).
  UDPMurNAc(oyl-L-Ala-D-gamma-Glu-L-Lys-D-Ala-D-Ala) + di-trans,poly-cis-Undecaprenyl phosphate => MurAc(oyl-L-Ala-D-gamma-Glu-L-Lys-D-Ala-D-Ala)-diphospho-undecaprenol. UDPMurNAc(oyl-L-Ala-D-gamma-Glu-L-Lys-D-Ala-D-Ala) + di-trans,poly-cis-Undecaprenyl phosphate <=> UMP + MurAc(oyl-L-Ala-D-gamma-Glu-L-Lys-D-Ala-D-Ala)-diphospho-undecaprenol (R05629, EC 2.7.8.13). Catalysed by phospho-N-acetylmuramoyl-pentapeptide-transferase: mraY (WCX72_02155).
  MurAc(oyl-L-Ala-D-gamma-Glu-L-Lys-D-Ala-D-Ala)-diphospho-undecaprenol => Undecaprenyl-diphospho-N-acetylmuramoyl-(N-acetylglucosamine)-L-alanyl-gamma-D-glutamyl-L-lysyl-D-alanyl-D-alanine. MurAc(oyl-L-Ala-D-gamma-Glu-L-Lys-D-Ala-D-Ala)-diphospho-undecaprenol + UDP-N-acetyl-alpha-D-glucosamine <=> Undecaprenyl-diphospho-N-acetylmuramoyl-(N-acetylglucosamine)-L-alanyl-gamma-D-glutamyl-L-lysyl-D-alanyl-D-alanine + UDP (R05662, EC 2.4.1.227). Catalysed by UDP-N-acetylglucosamine--N-acetylmuramyl-(pentapeptide) pyrophosphoryl-undecaprenol N-acetylglucosamine transferase: murG (WCX72_02030).
  UDP-N-acetylmuramoyl-L-alanyl-gamma-D-glutamyl-meso-2,6-diaminopimelate + D-Alanyl-D-alanine => UDP-N-acetylmuramoyl-L-alanyl-D-glutamyl-6-carboxy-L-lysyl-D-alanyl-D-alanine. ATP + UDP-N-acetylmuramoyl-L-alanyl-gamma-D-glutamyl-meso-2,6-diaminopimelate + D-Alanyl-D-alanine <=> ADP + Orthophosphate + UDP-N-acetylmuramoyl-L-alanyl-D-glutamyl-6-carboxy-L-lysyl-D-alanyl-D-alanine (R04617, EC 6.3.2.10). Catalysed by UDP-N-acetylmuramoyl-tripeptide--D-alanyl-D-alanine ligase: murF.
  UDP-N-acetylmuramoyl-L-alanyl-D-glutamyl-6-carboxy-L-lysyl-D-alanyl-D-alanine + di-trans,poly-cis-Undecaprenyl phosphate => Undecaprenyl-diphospho-N-acetylmuramoyl-L-alanyl-D-glutamyl-meso-2,6-diaminopimeloyl-D-alanyl-D-alanine. UDP-N-acetylmuramoyl-L-alanyl-D-glutamyl-6-carboxy-L-lysyl-D-alanyl-D-alanine + di-trans,poly-cis-Undecaprenyl phosphate <=> UMP + Undecaprenyl-diphospho-N-acetylmuramoyl-L-alanyl-D-glutamyl-meso-2,6-diaminopimeloyl-D-alanyl-D-alanine (R05630, EC 2.7.8.13). Catalysed by phospho-N-acetylmuramoyl-pentapeptide-transferase: mraY.
  Undecaprenyl-diphospho-N-acetylmuramoyl-L-alanyl-D-glutamyl-meso-2,6-diaminopimeloyl-D-alanyl-D-alanine => Undecaprenyl-diphospho-N-acetylmuramoyl-(N-acetylglucosamine)-L-alanyl-D-glutamyl-meso-2,6-diaminopimeloyl-D-alanyl-D-alanine. Undecaprenyl-diphospho-N-acetylmuramoyl-L-alanyl-D-glutamyl-meso-2,6-diaminopimeloyl-D-alanyl-D-alanine + UDP-N-acetyl-alpha-D-glucosamine <=> Undecaprenyl-diphospho-N-acetylmuramoyl-(N-acetylglucosamine)-L-alanyl-D-glutamyl-meso-2,6-diaminopimeloyl-D-alanyl-D-alanine + UDP (R05032, EC 2.4.1.227). Catalysed by UDP-N-acetylglucosamine--N-acetylmuramyl-(pentapeptide) pyrophosphoryl-undecaprenol N-acetylglucosamine transferase: murG.
  di-trans,poly-cis-Undecaprenyl diphosphate => di-trans,poly-cis-Undecaprenyl phosphate. di-trans,poly-cis-Undecaprenyl diphosphate + H2O <=> di-trans,poly-cis-Undecaprenyl phosphate + Orthophosphate (R05627, EC 3.6.1.27). Catalysed by undecaprenyl-diphosphatase: WCX72_01190.

Other genes on the map:
  mrdA (WCX72_06330): penicillin-binding protein 2 [K05515; EC 3.4.16.4]
